One subsystem of 414765.3 (emmamglass/ProbioticsAndWomensHealth), a genome-scale metabolic model of Vibrio cidicii: 18 reactions and 23 genes.
The model file names no subsystems; reactions are grouped by the subsystem or pathway that their identifiers have in BiGG, VMH, KEGG or MetaCyc, so a group may be only a fragment of its pathway.
The model names genes by KEGG entries, such as vvu:VV1_2392. These are probably homologs, not this organism's own genes.

1. 4-imidazolone-5-propanoate amidohydrolase, EC 3.5.2.7
   4-Imidazolone-5-propanoate + H2O -> N-Formimino-L-glutamate  (cytosol)
   Genes: vvu:VV1_2392

2. N-Formimino-L-glutamate iminohydrolase, EC 3.5.3.13
   H2O + N-Formimino-L-glutamate <-> N-Formyl-L-glutamate + NH3  (cytosol)
   Genes: mno:Mnod_1040

3. N-Formyl-L-glutamate amidohydrolase, EC 3.5.1.68
   N-Formyl-L-glutamate + H2O <-> L-Glutamate + Formate  (cytosol)
   Genes: com:CMT41_14265

4. 5-Amino-2-oxopentanoate:2-oxoglutarate aminotransferase, EC 2.6.1.9
   imidazole acetol-phosphate + L-Glutamate <-> L-histidinol-phosphate + 2-Oxoglutarate  (cytosol)
   Genes: vpa:VP1139

5. HISTIDPHOS-RXN, EC 3.1.3.15
   H2O + L-histidinol-phosphate -> L-Histidinol + Phosphate  (cytosol)
   Genes: dhd:Dhaf_2109 or vvy:VV1353

6. Histidinol dehydrogenase, EC 1.1.1.23
   NAD + L-Histidinol <-> NADH + H+ + L-Histidinal  (cytosol)
   Genes: vej:VEJY3_05560

7. Histidinal dehydrogenase, EC 1.1.1.23
   L-Histidinal + H2O + NAD <-> NADH + 2 H+ + L-Histidine  (cytosol)
   Genes: vej:VEJY3_05560

8. L-Histidine Ammonia-Lyase (Urocanate-Forming), EC 4.3.1.3
   L-Histidine -> Urocanate + NH3  (cytosol)
   Genes: vvl:VV93_v1c17120

9. 4,5-Dihydro-4-oxo-5-imidazolepropanoate hydro-lyase, EC 4.2.1.49
   4-Imidazolone-5-propanoate <-> H2O + Urocanate  (cytosol)
   Genes: vvm:VVMO6_01270

10. L-Histidine Carboxy-Lyase (Histamine-Forming), EC 4.1.1.22, 4.1.1.28
   H+ + L-Histidine -> Histamine + CO2  (cytosol)
   Genes: lep:Lepto7376_0439 or vvu:VV2_1425

11. N-Formimino-L-glutamate formiminohydrolase, EC 3.5.3.8
   Formamide + L-Glutamate -> N-Formimino-L-glutamate + H2O  (cytosol)
   Genes: vvm:VVMO6_01271 or ppr:PBPRB1421

12. Imidazole acetaldehyde:NAD+ oxidoreductase, EC 1.2.1.3
   Imidazole acetaldehyde + H2O + NAD <-> 4-Imidazoleacetate + NADH + 2 H+  (cytosol)
   Genes: rht:NT26_1664

13. Phosphoribosyladenosine Triphosphate:Pyrophosphate Phosphoribosyltransferase, EC 2.4.2.17
   ATP + PRPP -> PPi + H+ + Phosphoribosyl-ATP  (cytosol)
   Genes: vvu:VV1_2920

14. Phosphoribosyl-Atp Pyrophosphatase, EC 3.6.1.31
   Phosphoribosyl-ATP + H2O -> Phosphoribosyl-AMP + PPi + 2 H+  (cytosol)
   Genes: vff:VITFI_CDS0187 or vvm:VVMO6_01857

15. 1-(5-phospho-D-ribosyl)-AMP 1,6-hydrolase, EC 3.5.4.19
   H2O + Phosphoribosyl-AMP <-> phosphoribosylformiminoaicar-phosphate  (cytosol)
   Genes: vff:VITFI_CDS0187 or vvm:VVMO6_01857

16. 1-(5-Phosphoribosyl)-5-[(5-Phosphoribosylamino)Methylideneamino]Imidazole-4-Carboxamide Ketol-Isomerase, EC 5.3.1.16
   phosphoribosylformiminoaicar-phosphate <-> phosphoribulosylformimino-AICAR-phosphate  (cytosol)
   Genes: vdb:AL552_13990

17. GLUTAMIDOTRANS-RXN, EC 2.4.2.-, 4.1.3.-, 4.3.2.10
   L-Glutamine + phosphoribulosylformimino-AICAR-phosphate -> D-erythro-imidazol-glycerol-phosphate + AICAR + L-Glutamate + H+  (cytosol)
   Genes: rsy:RSUY_05230 or vvu:VV1_2914 or vsc:VSVS12_00346 or vsc:VSVS12_00345 or vcy:IX92_09515

18. D-erythro-1-(Imidazol-4-yl)glycerol 3-phosphate hydro-lyase, EC 4.2.1.19
   D-erythro-imidazol-glycerol-phosphate -> H2O + imidazole acetol-phosphate  (cytosol)
   Genes: vvy:VV1353

Genes: rsy:RSUY_05230, vvu:VV1_2914, vsc:VSVS12_00346, vsc:VSVS12_00345, vcy:IX92_09515, vvu:VV1_2392, rht:NT26_1664, vpa:VP1139, vvl:VV93_v1c17120, lep:Lepto7376_0439, vvu:VV2_1425, vvm:VVMO6_01271, ppr:PBPRB1421, dhd:Dhaf_2109, vvy:VV1353, mno:Mnod_1040, vff:VITFI_CDS0187, vvm:VVMO6_01857, vvu:VV1_2920, vdb:AL552_13990, com:CMT41_14265, vej:VEJY3_05560, vvm:VVMO6_01270

Subsystem: Histidine metabolism